Clusters of the STRING functional association network
Organism: Oryctolagus cuniculus

Mastermind-like 1-3, and Ciliary body morphogenesis: JAG1, MAML3, MAML2, MAML1, RBPJ, NOTCH2
Notch ligand, N-terminal domain, and Notch: DLL3, DLL4, NOTCH4, NOTCH3, DLL1
RBP-J/Cbf11, DNA binding domain superfamily, and Subapical complex: ENSOCUP00000030729, RBPJL, ENSOCUP00000036340, SPEN, FHL1, ENSOCUP00000040050
Notch receptor processing, and Amyloid A4: APH1B, APH1A, ADAM17, APP, PSENEN, NCSTN, PSEN1, BACE2, APLP2, APBB2, ADAM10, PSEN2, APBB1
Amyloid-beta formation: APH1B, APH1A, PSENEN, NCSTN, PSEN1, PSEN2
Mitochondrial translational elongation, and Ribosomal protein L9: MRPL9, GFM1, TUFM, TSFM, ENSOCUP00000043514
Interleukin-2 family signaling, and Interleukin-4 and Interleukin-13 signaling: IL13, IL4R, IL10RB, IL22, CSF2, IL5, G1SPA3_RABIT, IL15RA, IL9, IL22RA1, LOC100358749, IL15, IL12RB2, IL2, IL7R, IL13RA1, IL13RA2, IL21, IL5RA, IL6, CSF2RB, IL2RG, IL10, IL-15L, TSLP, IL4, IL10RA, CSF2RA, IL6R, IL7, IL3RA, LOC100338113, IL21R
Mixed, incl. Type I cytokine receptor, cytokine-binding domain, and Interleukins 4 and 13: IL13, IL4R, IL10RB, IL22, CSF2, IL5, IL22RA1, IL12RB2, IL13RA1, IL13RA2, IL5RA, IL6, CSF2RB, IL10, IL4, IL10RA, CSF2RA, IL6R, IL3RA
Mixed, incl. Interleukins 4 and 13, and Short hematopoietin receptor, family 2, conserved site: IL13, IL4R, IL10RB, IL22, IL22RA1, IL13RA1, IL13RA2, IL10, IL4, IL10RA
Interleukins 4 and 13, and Short hematopoietin receptor, family 2, conserved site: IL13, IL4R, IL13RA1, IL13RA2, IL4
Interleukin-10 signaling, and interleukin-20 binding: IL10RB, IL22, IL22RA1, IL10, IL10RA
Granulocyte macrophage colony-stimulating factor receptor complex, and interleukin-5 receptor binding: CSF2, IL5, IL5RA, CSF2RB, CSF2RA
Mixed, incl. Response to interleukin-15, and Regulation of T cell homeostatic proliferation: G1SPA3_RABIT, IL15RA, IL9, LOC100358749, IL15, IL2, IL7R, IL21, IL2RG, IL-15L, TSLP, IL7, LOC100338113, IL21R
Mixed, incl. Interleukin 7, and Interleukin 15: IL9, IL7R, IL21, TSLP, IL7, IL21R
Organellar large ribosomal subunit: MRPL58, MRPL1, MRPL50, MRPL39, MRPL51, LOC100340423, MRPL35, MRPL37, MRPL53, MRPL45, GADD45GIP1, MRPL18
Mixed, incl. Transcription factor STAT, and Regulation of IFNG signaling: SOCS2, IRF7, SOCS4, STAT5B, JAK1, STAT6, STAT3, IFNGR1, JAK2, IFNAR2, CISH, IFNB1, STAT5A, IFNGR2, STAT4, TYK2, IFNG, SOCS6, STAT1, STAT2, PTPN2, IRF1, IFNAR1
Mixed, incl. Regulation of IFNG signaling, and Type I interferon binding: IRF7, IFNGR1, JAK2, IFNAR2, IFNB1, IFNGR2, TYK2, IFNG, STAT1, STAT2, IRF1, IFNAR1
ISGF3 complex, and Type I interferon binding: IFNAR2, TYK2, STAT1, STAT2, IFNAR1
STAT protein, DNA binding domain, and 1-phosphatidylinositol-3-kinase regulator activity: SOCS2, SOCS4, STAT5B, JAK1, STAT6, STAT3, CISH, STAT5A, STAT4, SOCS6, PTPN2
Growth hormone receptor signaling pathway via JAK-STAT: SOCS2, STAT5B, JAK1, STAT3, STAT5A
Mixed, incl. Tim44-like domain, and Ribosomal protein L1: MRPL58, MRPL1, MRPL39, MRPL35, MRPL45, GADD45GIP1, MRPL18
IL-6-type cytokine receptor ligand interactions, and Growth hormone/erythropoietin receptor, ligand binding: PRL, LIFR, LIF, GH1, CNTF, EPO, CTF1, THPO, IL6ST, CSF3, OSM, OSMR, EPOR, PRLR, CSF3R, GHR, CLCF1, MPL, CNTFR
Erythropoietin/thrombopoietin, and Erythropoietin receptor, ligand binding: EPO, THPO, CSF3, EPOR, CSF3R, MPL
Ciliary neurotrophic factor-mediated signaling pathway: LIFR, LIF, CNTF, IL6ST, CNTFR
Mixed, incl. Tissue factor, and Apoptosis-stimulating of p53 protein 1/2: LOC100354397, TP53BP2, LOC100358223, IL22RA2, IFNLR1, IFNE, LOC100341420
Interleukin-10 family, and interleukin-20 binding: IL26, IL19, IL20, IL20RA, IL20RB
SEFIR domain, and Interleukin-17: IL17A, IL17F, IL17RB, IL17RD, IL17B, IL17RA, IL25, IL17RE, ENSOCUP00000035366, TRAF3IP2, IL17RC
SEFIR domain, and Interleukin-17: IL17RB, IL17RD, IL17B, IL25, IL17RE
Chemokine receptors bind chemokines: CCL24, G1SDU7_RABIT, LOC100348776, CCL20, CCL27, CXCR4, CCL5, CCR1, CCR2, CD74, CXCR6, XCR1, CCL11, CX3CL1, G1SU40_RABIT, CCR9, CCL28, ACKR3, CCR8, LOC100349255, CCL13, CCL1, CCL22, CXCL10, ACKR4, LOC100354804, CCL2, CXCL16, CCR7, CCR5, CXCR5, CCL14, CXCL8, PPBP, CCL17, CXCL13, CXCL17, CCR10, CCL21, CCR6, MIF, CX3CR1, G1U9D6_RABIT, CXCL9, CXCR1, CXCL5, ENSOCUP00000029132, GRO-B, ENSOCUP00000030178, CD200, CXCR3, CCL4, CCL7, CCL19, CCL25, PF4, ENSOCUP00000046151, CXCL11, CXCR2
Chemokine receptors bind chemokines: CCL24, G1SDU7_RABIT, LOC100348776, CCL20, CCL27, CCL5, CCR1, CCR2, CXCR6, XCR1, CCL11, CX3CL1, G1SU40_RABIT, CCR9, CCL28, CCR8, LOC100349255, CCL1, CCL22, CXCL10, ACKR4, LOC100354804, CCL2, CXCL16, CCR7, CCR5, CXCR5, CCL14, CXCL8, PPBP, CCL17, CXCL13, CXCL17, CCR10, CCL21, CCR6, CX3CR1, G1U9D6_RABIT, CXCL9, CXCR1, CXCL5, ENSOCUP00000029132, GRO-B, ENSOCUP00000030178, CD200, CXCR3, CCL4, CCL7, CCL19, CCL25, PF4, ENSOCUP00000046151, CXCL11, CXCR2
Chemokine receptors bind chemokines: CCL24, G1SDU7_RABIT, LOC100348776, CCL20, CCL27, CCL5, CCR1, CCR2, CXCR6, XCR1, CCL11, G1SU40_RABIT, CCR9, CCL28, CCR8, LOC100349255, CCL1, CCL22, CXCL10, ACKR4, LOC100354804, CCL2, CXCL16, CCR7, CCR5, CXCR5, CCL14, CXCL8, PPBP, CXCL13, CCR10, CCL21, CCR6, G1U9D6_RABIT, CXCL9, CXCR1, CXCL5, ENSOCUP00000029132, GRO-B, ENSOCUP00000030178, CXCR3, CCL4, CCL7, CCL19, CCL25, PF4, CXCL11, CXCR2
Chemokine receptors bind chemokines: CCL24, G1SDU7_RABIT, LOC100348776, CCL20, CCL27, CCL5, CCR1, CCR2, CXCR6, CCL11, G1SU40_RABIT, CCR9, CCL28, CCR8, CCL1, CCL22, CXCL10, ACKR4, CCL2, CXCL16, CCR7, CCR5, CXCR5, CCL14, CXCL8, CXCL13, CCR10, CCL21, CCR6, CXCL9, CXCR1, CXCL5, GRO-B, CXCR3, CCL4, CCL7, CCL19, CCL25, PF4, CXCL11, CXCR2
Chemokine receptors bind chemokines: LOC100348776, CCL20, CCL5, CCR1, CCR2, CXCR6, CCR9, CCR8, CCL1, CCL22, CXCL10, ACKR4, CCL2, CXCL16, CCR7, CCR5, CXCR5, CCL14, CXCL8, CXCL13, CCL21, CCR6, CXCL9, CXCR1, CXCL5, GRO-B, CXCR3, CCL4, CCL19, CCL25, PF4, CXCL11, CXCR2
Chemokine receptors bind chemokines: LOC100348776, CCL20, CCL5, CCR1, CCR2, CXCR6, CCR9, CCR8, CCL1, CCL22, CXCL10, ACKR4, CCL2, CXCL16, CCR7, CCR5, CXCR5, CCL14, CXCL13, CCL21, CCR6, CXCL9, CXCR3, CCL4, CCL19, CCL25, PF4, CXCL11
Chemokine receptors bind chemokines: LOC100348776, CCL20, CCL5, CCR1, CCR2, CXCR6, CCR8, CCL1, CCL22, CXCL10, CCL2, CXCL16, CCR5, CXCR5, CCL14, CXCL13, CCR6, CXCL9, CXCR3, CCL4, PF4, CXCL11
CXCR3 chemokine receptor binding, and Chemokine receptor family: LOC100348776, CCL20, CCL5, CCR1, CCR2, CXCL10, CCL2, CCR5, CXCR5, CXCL13, CCR6, CXCL9, CXCR3, CCL4, PF4, CXCL11
CXCR3 chemokine receptor binding, and CC chemokine, conserved site: LOC100348776, CCL5, CCR1, CCR2, CXCL10, CCL2, CCR5, CXCL9, CXCR3, PF4, CXCL11
CC chemokine, conserved site, and Chemokine receptor family: LOC100348776, CCL5, CCR1, CCR2, CCL2, CCR5
CXCR3 chemokine receptor binding: CXCL10, CXCL9, CXCR3, PF4, CXCL11
Mixed, incl. CCR7 chemokine receptor binding, and Regulation of T cell costimulation: CCR9, ACKR4, CCR7, CCL21, CCL19, CCL25
